Organism: Cupriavidus basilensis. Proteins placed by automatic annotation (unreviewed entries).

Sub-pathway: FMN from riboflavin (ATP route)
Step 1 of 1: riboflavin kinase (EC 2.7.1.26); FAD synthase (EC 2.7.7.2). Genes: RR42_m3474 (A0A0C4YDH5)
  riboflavin + ATP = FMN + ADP + H(+) [RHEA:14357]
  FMN + ATP + H(+) = FAD + diphosphate [RHEA:17237]

Pathway: FMN biosynthesis (cofactor biosynthesis) in Cupriavidus basilensis.
